Heme biosynthesis in Syntrophobacter fumaroxidans MPOB

Genome GCF_000014965.1 (Thermodesulfobacteriota); 9 of 14 orthologous groups present.

- GlnS, Glutamyl-tRNA synthetase (COG0008; EC 6.1.1.17): SFUM_RS07105 (WP_011698228.1, 468 aa), SFUM_RS18155 (WP_011700312.1, 564 aa)
  tRNA(Glu) + L-glutamate + ATP = L-glutamyl-tRNA(Glu) + AMP + diphosphate
- HemA, Glutamyl-tRNA reductase (COG0373; EC 1.2.1.70): SFUM_RS08225 (WP_011698447.1, 461 aa)
  (S)-4-amino-5-oxopentanoate + tRNA(Glu) + NADP(+) = L-glutamyl-tRNA(Glu) + NADPH + H(+)
- HemL, Glutamate-1-semialdehyde aminotransferase (COG0001; EC 5.4.3.8): SFUM_RS08310 (WP_011698465.1, 433 aa)
  (S)-4-amino-5-oxopentanoate = 5-aminolevulinate
- HemB, Delta-aminolevulinic acid dehydratase (porphobilinogen synthase) (COG0113; EC 4.2.1.24): SFUM_RS15835 (WP_011699856.1, 324 aa)
  2 5-aminolevulinate = porphobilinogen + 2 H2O + H(+)
- HemC, Porphobilinogen deaminase (COG0181; EC 2.5.1.61): SFUM_RS16560 (WP_279614588.1, 305 aa)
  4 porphobilinogen + H2O = hydroxymethylbilane + 4 NH4(+)
- HemD, Uroporphyrinogen-III synthase (COG1587; EC 4.2.1.75): SFUM_RS16555 (WP_011699999.1, 519 aa)
  hydroxymethylbilane = uroporphyrinogen III + H2O
- HemN, Coproporphyrinogen III oxidase, SAM-dependent (COG0635; EC 1.3.98.3): SFUM_RS07080 (WP_011698222.1, 371 aa)
  coproporphyrinogen III + 2 S-adenosyl-L-methionine = protoporphyrinogen IX + 2 5'-deoxyadenosine + 2 L-methionine + 2 CO2
- HemY, Protoporphyrinogen IX oxidase (COG1232; EC 1.3.3.4): SFUM_RS00730 (WP_011697015.1, 432 aa)
  protoporphyrinogen IX + 3 O2 = protoporphyrin IX + 3 H2O2
- CysG2, Siroheme synthase (precorrin-2 oxidase/ferrochelatase domain) (COG1648; EC 1.3.1.76): SFUM_RS21625 (WP_011698445.1, 257 aa)
  precorrin-2 + NAD(+) = sirohydrochlorin + NADH + 2 H(+)
Not found in this genome: HemE (COG0407), HemF (COG0408), FldA (COG0716), HemJ (COG1981), HemH (COG0276)
